One subsystem of AGORA2 Ewingella americana BRK18a, a genome-scale metabolic model of Ewingella americana BRK18a, version 2.01: 23 reactions and 34 genes.

reaction | equation | compartment | EC | gene rule | PMID
aspartate kinase, irreversible | L-aspartate + ATP -> 4-Phospho-L-aspartate + ADP | cytosol | - | A8A01_RS31410 or A8A01_RS17395 or A8A01_RS02150 | -
aspartate-semialdehyde dehydrogenase | L-Aspartate 4-semialdehyde + Nicotinamide adenine dinucleotide phosphate + hydrogenphosphate <-> 4-Phospho-L-aspartate + proton + Nicotinamide adenine dinucleotide phosphate - reduced | cytosol | 1.2.1.11 | A8A01_RS18045 or A8A01_RS11210 | -
choline dehydrogenase | Choline + Nicotinamide adenine dinucleotide -> betaine aldehyde + proton + Nicotinamide adenine dinucleotide - reduced | cytosol | 1.1.1.-, 1.1.1.1 | A8A01_RS27810 | -
betaine-aldehyde dehydrogenase | betaine aldehyde + Water + Nicotinamide adenine dinucleotide -> glycine betaine + 2 proton + Nicotinamide adenine dinucleotide - reduced | cytosol | 1.2.1.8 | A8A01_RS27815 | -
betaine-aldehyde dehydrogenase | betaine aldehyde + Water + Nicotinamide adenine dinucleotide phosphate -> glycine betaine + 2 proton + Nicotinamide adenine dinucleotide phosphate - reduced | cytosol | 1.2.1.8 | A8A01_RS27815 | -
homoserine dehydrogenase (NADH) | L-homoserine + Nicotinamide adenine dinucleotide <-> L-Aspartate 4-semialdehyde + proton + Nicotinamide adenine dinucleotide - reduced | cytosol | 1.1.1.3 | A8A01_RS02150 or A8A01_RS31410 | -
homoserine dehydrogenase (NADPH) | L-homoserine + Nicotinamide adenine dinucleotide phosphate <-> L-Aspartate 4-semialdehyde + proton + Nicotinamide adenine dinucleotide phosphate - reduced | cytosol | 1.1.1.3 | A8A01_RS31410 or A8A01_RS02150 | -
homoserine kinase | ATP + L-homoserine -> ADP + proton + O-phosphonato-L-homoserine(2-) | cytosol | 2.7.1.39 | A8A01_RS31405 | -
Threonine Synthase | Water + O-phosphonato-L-homoserine(2-) -> hydrogenphosphate + L-threonine | cytosol | 4.2.3.1 | A8A01_RS31400 | -
Threonine aldolase | L-threonine -> Acetaldehyde + Glycine | cytosol | - | A8A01_RS27565 or A8A01_RS10425 | -
glycine-cleavage complex | Glycine + proton + Lipoylprotein -> S-Aminomethyldihydrolipoylprotein + Carbon dioxide | cytosol | 1.4.4.2 | A8A01_RS21735 | -
glycine cleavage complex | S-Aminomethyldihydrolipoylprotein + 5,6,7,8-Tetrahydrofolate -> Dihydrolipolprotein + 5,10-Methylenetetrahydrofolate + Ammonium | cytosol | 2.1.2.10 | A8A01_RS21745 and A8A01_RS21740 | -
glycine-cleavage complex | Dihydrolipolprotein + Nicotinamide adenine dinucleotide -> proton + Lipoylprotein + Nicotinamide adenine dinucleotide - reduced | cytosol | 1.8.1.4 | (A8A01_RS21735 and A8A01_RS21740) or unknown genes and A8A01_RS21740) | -
Glycine Hydroxymethyltransferase, Reversible | L-serine + 5,6,7,8-Tetrahydrofolate <-> Glycine + Water + 5,10-Methylenetetrahydrofolate | cytosol | 2.1.2.1 | A8A01_RS29300 | -
glycine C-acetyltransferase irreversible | Acetyl-CoA + Glycine -> L-2-amino-3-oxobutanoic acid + Coenzyme A | cytosol | - | A8A01_RS01970 | -
L-threonine dehydrogenase | Nicotinamide adenine dinucleotide + L-threonine -> L-2-amino-3-oxobutanoic acid + proton + Nicotinamide adenine dinucleotide - reduced | cytosol | 1.1.1.103 | A8A01_RS01975 | -
L-Threonine Deaminase | L-threonine -> 2-Oxobutanoate + Ammonium | cytosol | 4.3.1.19 | A8A01_RS02285 or A8A01_RS13155 | -
3-Phospho-D-glycerateNAD+ 2-oxidoreductase | 3-Phospho-D-glycerate + Nicotinamide adenine dinucleotide <-> 3-phosphonatooxypyruvate(3-) + proton + Nicotinamide adenine dinucleotide - reduced | cytosol | 1.1.1.95 | A8A01_RS00990 or A8A01_RS00680 or A8A01_RS21790 or A8A01_RS34600 | -
Phosphoserine Transaminase | 3-phosphonatooxypyruvate(3-) + L-glutamate -> 2-Oxoglutarate + O-Phospho-L-serine | cytosol | 2.6.1.52 | A8A01_RS09420 or A8A01_RS06815 | -
Phosphoserine Phosphatase (L-Serine) | Water + O-Phospho-L-serine -> hydrogenphosphate + L-serine | cytosol | 3.1.3.3 | A8A01_RS31485 or A8A01_RS11755 or A8A01_RS17415 | -
serine-pyruvate aminotransferase | Pyruvate + L-serine <-> L-alanine + 3-hydroxypyruvate | cytosol | 2.6.1.51 | (A8A01_RS29875 or A8A01_RS12745) and (A8A01_RS12745 or A8A01_RS29875) | -
glycerate dehydrogenase | proton + 3-hydroxypyruvate + Nicotinamide adenine dinucleotide - reduced <-> D-glycerate + Nicotinamide adenine dinucleotide | cytosol | 1.1.1.29 | A8A01_RS14000 or A8A01_RS23650 or A8A01_RS18775 or A8A01_RS06695 | -
Glycerate dehydrogenase (NADP) | proton + 3-hydroxypyruvate + Nicotinamide adenine dinucleotide phosphate - reduced <-> D-glycerate + Nicotinamide adenine dinucleotide phosphate | cytosol | 1.1.1.79, 1.1.1.81 | A8A01_RS06695 or A8A01_RS18775 or A8A01_RS23650 or A8A01_RS14000 | -

Subsystem: Glycine, serine, alanine, and threonine metabolism